A KEGG organism pathway
Organism: Actinomyces oris (Prokaryotes > Bacteria > Actinomycetota > Actinomyces)
Genes are placed on KEGG's reference pathway by orthology. The organism may not use every step.

[Genes]
AXE84_01490: UDP-N-acetylmuramyl pentapeptide phosphotransferase [K02851; EC 2.7.8.33, 2.7.8.35]
AXE84_00790: glycosyl transferase family 4 [K02851; EC 2.7.8.33, 2.7.8.35]
AXE84_08850: serine acetyltransferase [K00640; EC 2.3.1.30]

Name of this pathway: Exopolysaccharide biosynthesis - Actinomyces oris
KEGG pathway aos00543
Class: Metabolism > Glycan biosynthesis and metabolism
